Phosphatidylinositol phosphate biosynthesis in Streptomyces spongiae

Class: Phospholipid metabolism. Proteins placed by automatic annotation (unreviewed entries).

Member. Genes: FNH08_29535 (A0A5N8XNR0)
  a CDP-1,2-diacyl-sn-glycerol + 1D-myo-inositol 3-phosphate = a 1,2-diacyl-sn-glycero-3-phospho-(1D-myo-inositol-3-phosphate) + CMP + H(+) [RHEA:60504]
  1,2-di-(9Z-octadecenoyl)-sn-glycero-3-cytidine-5'-diphosphate + 1D-myo-inositol 3-phosphate = 1,2-di-(9Z-octadecenoyl)-sn-glycero-3-phospho-(1D-myo-inositol-3-phosphate) + CMP + H(+) [RHEA:61216]
